Organism: Dialister succinatiphilus YIT 11850
Category: Metabolite Pathway / Metabolic
Propagated by homology from SMP0001906

## Description
The pathway can start in various spots. First step in this case starts with NADH interacting with a menaquinone oxidoreductase resulting in the release of a NADH and a hydrogen Ion, at the same time in the inner membrane a menaquinone interacts with 2 electrons and 2 hydrogen ions thus releasing a menaquinol. This allows for 4 hydrogen ions to be transferred from the cytosol to the periplasmic space. The menaquinol then interacts with a dimethyl sulfoxide reductase resulting in the release of 2 hydrogen ion and 2 electrons. At the same time dimethyl sulfoxide and 2 hydrogen ions interact with the enzyme resulting in the release of a dimethyl sulfide and a water molecule, this reaction happening in the periplasmic space. The second set of reactions starts with a hydrogen interacting with a menaquinone oxidoreductase resulting in the release of two electrons being released into the inner membrane which then react with with 2 hydrogen ion and a menaquinone to produce a menaquinol. This menaquinol then reacts with a trimethylamine N-oxide reductase following the same steps as mentioned before. The third set of reactions starts with with formate interacting with a formate dehydrogenase-O resulting in a release of carbon dioxide and a hydrogen ion, this releases 2 electrons that interact with a menaquinone and two hydrogen ions. This releases a menaquinol which then reacts with a trimethylamine N-oxide reductase following the same steps as mentioned before

## Compounds and other labels in the diagram
4Fe-4S; Carbon dioxide; Dimethylsulfide; Dimethyl sulfoxide; Electron; Formic acid; Hydrogen Ion; Menaquinol 8; menaquinone-8; NAD; NADH; NAD  H+; Protein; Water

Pathway: Dimethyl Sulfoxide Electron Transfer (SMP0467420)